Arginine and proline metabolism in Chryseobacterium piscicola DSM 21068
Subsystem of EMBL GEMs Chryseobacterium piscicola DSM 21068, a genome-scale metabolic model of Chryseobacterium piscicola DSM 21068. It holds 15 reactions and 13 genes.
The model file names no subsystems; reactions are grouped by the subsystem or pathway that their identifiers have in BiGG, VMH, KEGG or MetaCyc, so a group may be only a fragment of its pathway.

1. Acetylornithine transaminase, EC 2.6.1.11
   N2-Acetyl-L-ornithine + 2-Oxoglutarate <-> N-Acetyl-L-glutamate 5-semialdehyde + L-Glutamate  (cytosol)
   Genes: WP_076451808.1

2. Aminopeptidase (pro-gly)
   H2O + L-Prolinylglycine -> Glycine + L-Proline  (cytosol)
   Genes: WP_076451622.1 or WP_076452578.1

3. Arginine decarboxylase, EC 4.1.1.19
   L-Arginine + H+ -> Agmatine + CO2  (cytosol)
   Genes: WP_076452345.1

4. Carbamoyl-phosphate synthase (glutamine-hydrolysing), EC 6.3.5.5
   2 ATP + L-Glutamine + H2O + Bicarbonate -> 2 ADP + Carbamoyl phosphate + L-Glutamate + 2 H+ + Phosphate  (cytosol)
   Genes: WP_076450780.1 and WP_076450784.1

5. Ornithine transaminase, EC 2.6.1.13
   2-Oxoglutarate + Ornithine -> L-Glutamate + L-Glutamate 5-semialdehyde  (cytosol)
   Genes: WP_076451808.1

6. L-glutamate 5-semialdehyde dehydratase (spontaneous)
   L-Glutamate 5-semialdehyde -> 1-Pyrroline-5-carboxylate + H+ + H2O  (cytosol)
   Genes: none (spontaneous)

7. 1-pyrroline-5-carboxylate dehydrogenase, EC 1.5.1.12
   1-Pyrroline-5-carboxylate + 2 H2O + Nicotinamide adenine dinucleotide -> L-Glutamate + H+ + Nicotinamide adenine dinucleotide - reduced  (cytosol)
   Genes: WP_076452373.1

8. Pyrroline-5-carboxylate reductase, EC 1.5.1.2
   1-Pyrroline-5-carboxylate + 2 H+ + Nicotinamide adenine dinucleotide phosphate - reduced -> Nicotinamide adenine dinucleotide phosphate + L-Proline  (cytosol)
   Genes: WP_076451543.1

9. Putrescine Transaminase, EC 2.6.1.82
   2-Oxoglutarate + Putrescine -> 4-Aminobutanal + L-Glutamate  (cytosol)
   Genes: WP_076451808.1

10. Aminobutyraldehyde dehydrogenase, EC 1.2.1.3
   4-Aminobutanal + H2O + Nicotinamide adenine dinucleotide -> 4-Aminobutanoate + 2 H+ + Nicotinamide adenine dinucleotide - reduced  (cytosol)
   Genes: WP_076452590.1

11. 4-aminobutyrate transaminase, EC 2.6.1.19
   4-Aminobutanoate + 2-Oxoglutarate -> L-Glutamate + Succinic semialdehyde  (cytosol)
   Genes: WP_076451298.1 or WP_076451948.1

12. Succinate-semialdehyde dehydrogenase (NAD), EC 1.2.1.24
   H2O + Nicotinamide adenine dinucleotide + Succinic semialdehyde -> 2 H+ + Nicotinamide adenine dinucleotide - reduced + Succinate  (cytosol)
   Genes: WP_076452108.1

13. Succinate-semialdehyde dehydrogenase (NADP), EC 1.2.1.79
   H2O + Nicotinamide adenine dinucleotide phosphate + Succinic semialdehyde -> 2 H+ + Nicotinamide adenine dinucleotide phosphate - reduced + Succinate  (cytosol)
   Genes: WP_076452108.1

14. Glutathionylspermidine amidase, EC 3.5.1.-, 3.5.1.78
   Glutathionylspermidine + H2O -> Reduced glutathione + Spermidine  (cytosol)
   Genes: WP_076448730.1

15. Glutathionylspermidine synthetase, EC 6.3.1.8, 6.3.1.9
   ATP + Reduced glutathione + Spermidine -> ADP + Glutathionylspermidine + H+ + Phosphate  (cytosol)
   Genes: WP_076448730.1